Organism: Pseudomonas azotoformans. Proteins placed by automatic annotation (unreviewed entries).

Sub-pathway: 2-oxobutanoate from L-threonine
Step 1 of 1: threonine ammonia-lyase (EC 4.3.1.19). Genes: ilvA (BLL37_12205, A0A1V2JKA8)
  L-threonine = 2-oxobutanoate + NH4(+) [RHEA:22108]

Sub-pathway: L-isoleucine from 2-oxobutanoate
Step 1 of 4: acetolactate synthase (EC 2.2.1.6). Genes: BLL37_26540 (A0A127HRY9), BLL37_26545 (A0A1V2J8Q2)
  2 pyruvate + H(+) = (2S)-2-acetolactate + CO2 [RHEA:25249]
Step 2 of 4: ketol-acid reductoisomerase (NADP(+)) (EC 1.1.1.86); ketol-acid reductoisomerase [NAD(P)(+)] (EC 1.1.1.383). Genes: ilvC (BLL37_26535, A0A127HRK5)
  (2R)-2,3-dihydroxy-3-methylbutanoate + NADP(+) = (2S)-2-acetolactate + NADPH + H(+) [RHEA:22068]
  (2R,3R)-2,3-dihydroxy-3-methylpentanoate + NADP(+) = (S)-2-ethyl-2-hydroxy-3-oxobutanoate + NADPH + H(+) [RHEA:13493]
Step 3 of 4: dihydroxy-acid dehydratase (EC 4.2.1.9). Genes: ilvD (BLL37_12340, A0A1V2JKW5)
  (2R,3R)-2,3-dihydroxy-3-methylpentanoate = (S)-3-methyl-2-oxopentanoate + H2O [RHEA:27694]
  (2R)-2,3-dihydroxy-3-methylbutanoate = 3-methyl-2-oxobutanoate + H2O [RHEA:24809]
Step 4 of 4: branched-chain-amino-acid transaminase (EC 2.6.1.42). Genes: BLL37_30140 (A0A1V2J493)
  L-valine + 2-oxoglutarate = 3-methyl-2-oxobutanoate + L-glutamate [RHEA:24813]
  L-leucine + 2-oxoglutarate = 4-methyl-2-oxopentanoate + L-glutamate [RHEA:18321]
  L-isoleucine + 2-oxoglutarate = (S)-3-methyl-2-oxopentanoate + L-glutamate [RHEA:24801]

Pathway: L-isoleucine biosynthesis (amino-acid biosynthesis) in Pseudomonas azotoformans.
